beta-Alanine metabolism in unclassified Oscillibacter (metagenomic species pangenome msp_0423)
Subsystem of Gut microbiome atlas model msp_0423, a genome-scale metabolic model of unclassified Oscillibacter (metagenomic species pangenome msp_0423). It holds 5 reactions.
The model file names no subsystems; reactions are grouped by the subsystem or pathway that their identifiers have in BiGG, VMH, KEGG or MetaCyc, so a group may be only a fragment of its pathway.

1. Malonyl-CoA carboxy-lyase (rxn00174), EC 4.1.1.9
   H+ + Malonyl-CoA → CO2 + Acetyl-CoA  (cytosol)

2. L-Aspartate 1-carboxy-lyase (rxn00346), EC 4.1.1.11, 4.1.1.15
   L-Aspartate + H+ → CO2 + beta-Alanine  (cytosol)

3. (R)-Pantoate:beta-alanine ligase (AMP-forming) (rxn01791), EC 6.3.2.1
   ATP + beta-Alanine + Pantoate → PPi + AMP + PAN  (cytosol)

4. 3-Hydroxypropionyl-CoA hydro-lyase (rxn02181), EC 4.2.1.17
   3-Hydroxypropanoyl-CoA ⇌ H2O + Acrylyl-CoA  (cytosol)

5. Propanoyl-CoA:(acceptor) 2,3-oxidoreductase (rxn00673), EC 1.3.99.3
   Acrylyl-CoA + FADH2 → FAD + Propionyl-CoA  (cytosol)